Pentose phosphate pathway in Porphyromonas bennonis DSM 23058 JCM 16335
Subsystem of EMBL GEMs Porphyromonas bennonis DSM 23058 JCM 16335, a genome-scale metabolic model of Porphyromonas bennonis DSM 23058 JCM 16335. It holds 9 reactions and 7 genes.
The model file names no subsystems; reactions are grouped by the subsystem or pathway that their identifiers have in BiGG, VMH, KEGG or MetaCyc, so a group may be only a fragment of its pathway.

1. Glucose 6-phosphate dehydrogenase, EC 1.1.1.49
   D-Glucose 6-phosphate + Nicotinamide adenine dinucleotide phosphate <=> 6-phospho-D-glucono-1,5-lactone + H+ + Nicotinamide adenine dinucleotide phosphate - reduced  (cytosol)

2. 6-phosphogluconolactonase, EC 3.1.1.31
   6-phospho-D-glucono-1,5-lactone + H2O => 6-Phospho-D-gluconate + H+  (cytosol)
   Genes: WP_025081562.1

3. Glucose 6 phosphate isomerase, EC 5.3.1.9
   D-Glucose 6-phosphate <=> Beta D glucose 6 phosphate  (cytosol)
   Genes: WP_025081787.1

4. Ribose-5-phosphate isomerase, EC 5.3.1.6
   Alpha-D-Ribose 5-phosphate <=> D-Ribulose 5-phosphate  (cytosol)
   Genes: WP_018107852.1

5. Ribulose 5-phosphate 3-epimerase, EC 5.1.3.1
   D-Ribulose 5-phosphate <=> D-Xylulose 5-phosphate  (cytosol)
   Genes: WP_018107447.1

6. Transketolase, EC 2.2.1.1
   Alpha-D-Ribose 5-phosphate + D-Xylulose 5-phosphate <=> Glyceraldehyde 3-phosphate + Sedoheptulose 7-phosphate  (cytosol)
   Genes: WP_018107853.1

7. Transketolase, EC 2.2.1.1
   D-Erythrose 4-phosphate + D-Xylulose 5-phosphate <=> D-Fructose 6-phosphate + Glyceraldehyde 3-phosphate  (cytosol)
   Genes: WP_018107853.1

8. Phosphofructokinase (s7p), EC 2.7.1.11
   ATP + Sedoheptulose 7-phosphate => ADP + H+ + Sedoheptulose 1,7-bisphosphate  (cytosol)
   Genes: WP_018107314.1

9. Sedoheptulose 1,7-bisphosphate D-glyceraldehyde-3-phosphate-lyase, EC 4.1.2.13
   Sedoheptulose 1,7-bisphosphate <=> Dihydroxyacetone phosphate + D-Erythrose 4-phosphate  (cytosol)
   Genes: WP_025081786.1